Zswim1
Organism: Mus musculus (translated from human by orthology)
Evidence: text mining, prediction, high-throughput screens or automatic expansion of pathway diagrams; not curated as such by hand
Identifier: Q9CWV7
Protein name: Zinc finger SWIM domain-containing protein 1

Text-mined or predicted regulation:
Fos (Protein c-Fos) regulates transcription of Zswim1 [ENCODE-proximal, PAZAR, DoRothEA confidence D; PMID 20139302]
Transcription factors without a cited paper, each regulates transcription of Zswim1: Cebpb [ENCODE-distal]; Ets1, Hnf4a [PAZAR, DoRothEA confidence D]; Irf3 [ENCODE-proximal, ReMap, DoRothEA confidence D]; Nfya, Sp1, Sp2, Srebf1 [ENCODE-proximal]